Glycolysis in Natribacillus halophilus

Class: Carbohydrate degradation. Proteins placed by automatic annotation (unreviewed entries).

Sub-pathway: D-glyceraldehyde 3-phosphate and glycerone phosphate from D-glucose
Step 2 of 4: glucose-6-phosphate isomerase (EC 5.3.1.9). Genes: pgi (SAMN04488123_106145, A0A1G8NNY7)
  alpha-D-glucose 6-phosphate = beta-D-fructose 6-phosphate [RHEA:11816]
Step 3 of 4: 6-phosphofructokinase (EC 2.7.1.11). Genes: pfkA (SAMN04488123_1066, A0A1G8NE42)
  beta-D-fructose 6-phosphate + ATP = beta-D-fructose 1,6-bisphosphate + ADP + H(+) [RHEA:16109]
Step 4 of 4: fructose-bisphosphate aldolase (EC 4.1.2.13). Genes: fda (SAMN04488123_10230, A0A1G8KCV3)
  beta-D-fructose 1,6-bisphosphate = D-glyceraldehyde 3-phosphate + dihydroxyacetone phosphate [RHEA:14729]

Sub-pathway: D-glyceraldehyde 3-phosphate from glycerone phosphate
Step 1 of 1: triose-phosphate isomerase (EC 5.3.1.1). Genes: tpiA (SAMN04488123_102165, A0A1G8KKN0)
  D-glyceraldehyde 3-phosphate = dihydroxyacetone phosphate [RHEA:18585]

Sub-pathway: pyruvate from D-glyceraldehyde 3-phosphate
Step 2 of 5: phosphoglycerate kinase (EC 2.7.2.3). Genes: pgk (SAMN04488123_102166, A0A1G8KKT0)
  (2R)-3-phosphoglycerate + ATP = (2R)-3-phospho-glyceroyl phosphate + ADP [RHEA:14801]
Step 3 of 5: phosphoglycerate mutase (2,3-diphosphoglycerate-dependent) (EC 5.4.2.11); phosphoglycerate mutase (2,3-diphosphoglycerate-independent) (EC 5.4.2.12). Genes: gpmI (SAMN04488123_102164, A0A1G8KKI7)
  (2R)-2-phosphoglycerate = (2R)-3-phosphoglycerate [RHEA:15901]
Step 4 of 5: phosphopyruvate hydratase (EC 4.2.1.11). Genes: eno (SAMN04488123_102163, A0A1G8KKR5)
  (2R)-2-phosphoglycerate = phosphoenolpyruvate + H2O [RHEA:10164]
Step 5 of 5: pyruvate kinase (EC 2.7.1.40). Genes: SAMN04488123_1065 (A0A1G8NBW6)
  pyruvate + ATP = phosphoenolpyruvate + ADP + H(+) [RHEA:18157]
